Pathway: Ether lipid metabolism - Tripterygium wilfordii (thunder duke vine)
KEGG pathway twl00565
Organism: Tripterygium wilfordii (thunder duke vine) (Eukaryotes > Plants > Eudicots > Bittersweet family)
Derived from the reference map by orthology, which does not show that the pathway is active here.
Class: Metabolism > Lipid metabolism

Reactions
O-1-Alk-1-enyl-2-acyl-sn-glycero-3-phosphoethanolamine => 1-(1-Alkenyl)-sn-glycero-3-phosphoethanolamine. O-1-Alk-1-enyl-2-acyl-sn-glycero-3-phosphoethanolamine + H2O <=> 1-(1-Alkenyl)-sn-glycero-3-phosphoethanolamine + Carboxylate (R07379, EC 3.1.1.4). Catalysed by secretory phospholipase A2: 120006318; TAG lipase / steryl ester hydrolase / phospholipase A2 / LPA acyltransferase: 119995164, 119998351.
O-1-Alk-1-enyl-2-acyl-sn-glycero-3-phosphoethanolamine => 1-Alkenyl-2-acylglycerol. O-1-Alk-1-enyl-2-acyl-sn-glycero-3-phosphoethanolamine + H2O <=> 1-Alkenyl-2-acylglycerol + Ethanolamine phosphate (R07381, EC 3.1.4.3). Catalysed by phospholipase C: 119986005, 120001300.
O-1-Alk-1-enyl-2-acyl-sn-glycero-3-phosphoethanolamine <=> 1-Alkenyl-2-acylglycerol. O-1-Alk-1-enyl-2-acyl-sn-glycero-3-phosphoethanolamine + CMP <=> 1-Alkenyl-2-acylglycerol + CDP-ethanolamine (R07384, EC 2.7.8.1). Catalysed by ethanolaminephosphotransferase: 120002429, 120012521.
O-1-Alk-1-enyl-2-acyl-sn-glycero-3-phosphoethanolamine => 2-Acyl-1-(1-alkenyl)-sn-glycero-3-phosphate. O-1-Alk-1-enyl-2-acyl-sn-glycero-3-phosphoethanolamine + H2O <=> 2-Acyl-1-(1-alkenyl)-sn-glycero-3-phosphate + Ethanolamine (R07385, EC 3.1.4.4). Catalysed by phospholipase D1/2: 119980407, 119982174, 119982442, 119987020, 119996426, 119999914, 120000228, 120008868, 120010325, 120010960, 120011809, 120015080; phospholipase D3/4: 119997935.
1-Organyl-2-lyso-sn-glycero-3-phosphocholine => 2-Acetyl-1-alkyl-sn-glycero-3-phosphocholine. Acetyl-CoA + 1-Organyl-2-lyso-sn-glycero-3-phosphocholine <=> CoA + 2-Acetyl-1-alkyl-sn-glycero-3-phosphocholine (R03437, EC 2.3.1.67). Catalysed by lysophosphatidylcholine acyltransferase / lyso-PAF acetyltransferase: 119999801; lysophospholipid acyltransferase: 120015911.
1-Organyl-2-lyso-sn-glycero-3-phosphocholine => 1-Radyl-2-acyl-sn-glycero-3-phosphocholine. Acyl-CoA + 1-Organyl-2-lyso-sn-glycero-3-phosphocholine <=> CoA + 1-Radyl-2-acyl-sn-glycero-3-phosphocholine (R03438, EC 2.3.1.23). Catalysed by lysophosphatidylcholine acyltransferase / lyso-PAF acetyltransferase: 119999801.
1-Radyl-2-acyl-sn-glycero-3-phosphocholine => 1-Organyl-2-lyso-sn-glycero-3-phosphocholine. 1-Radyl-2-acyl-sn-glycero-3-phosphocholine + H2O <=> 1-Organyl-2-lyso-sn-glycero-3-phosphocholine + Carboxylate (R07387, EC 3.1.1.4). Catalysed by secretory phospholipase A2: 120006318; TAG lipase / steryl ester hydrolase / phospholipase A2 / LPA acyltransferase: 119995164, 119998351.
1-Alkyl-2-acylglycerol => 1-Alkyl-2-acylglycerophosphoethanolamine. CDP-ethanolamine + 1-Alkyl-2-acylglycerol <=> CMP + 1-Alkyl-2-acylglycerophosphoethanolamine (R06364, EC 2.7.8.1). Catalysed by ethanolaminephosphotransferase: 120002429, 120012521.
